Organism: Azospirillum lipoferum. Proteins placed by automatic annotation (unreviewed entries).

Member: aldose 1-epimerase (EC 5.1.3.3). Genes: FZ942_28020 (A0A5A9GFB1), FZ942_15895 (A0A5A9GN47)
  alpha-D-glucose = beta-D-glucose [RHEA:10264]

Pathway: hexose metabolism (carbohydrate metabolism) in Azospirillum lipoferum.
